Organism: Zea mays
Source: MapMan bin assignment (PLAZA 5.0)

Genes assigned to this bin (1):
- LOC100194221 (dolichol-phosphate mannosyltransferase-related)

MapMan bin: Protein modification > glycosylation > N-linked glycosylation > DPMS dolichol-phosphate-mannose synthase complex > membrane-anchor component DPMS3
Identifier: 18.1.1.2.3
Parent bin: Protein modification > glycosylation > N-linked glycosylation > DPMS dolichol-phosphate-mannose synthase complex
